# Polycyclic aromatic hydrocarbon degradation - Mycolicibacterium fluoranthenivorans
KEGG pathway mflu00624
Organism: Mycolicibacterium fluoranthenivorans (Prokaryotes > Bacteria > Actinomycetota > Mycolicibacterium)
The steps and any description are KEGG's general ones. This genome's genes are matched to them by orthology.
Only part of this genome's gene assignments is listed here.
Class: Metabolism > Xenobiotics biodegradation and metabolism

Reactions
- 3,4-Dihydroxybenzoate => 3-Carboxy-cis,cis-muconate. 3,4-Dihydroxybenzoate + Oxygen <=> 3-Carboxy-cis,cis-muconate (R01631, EC 1.13.11.3). Catalysed by protocatechuate 3,4-dioxygenase, alpha subunit: pcaG (HZU40_13205); protocatechuate 3,4-dioxygenase, beta subunit: pcaH (HZU40_13210).
